Transport recombinant protein in Komagataella phaffii GS115
Subsystem of ihGlycopastoris (YeastsModels), a genome-scale metabolic model of Komagataella phaffii GS115. It holds 42 reactions.

1. Alb-Redhill transport, ER
   Alb-Redhill [cytosol] ⇌ Alb-Redhill [ER]

2. Alb-Redhill transport, extracellular
   Alb-Redhill [cytosol] ⇌ Alb-Redhill [extracellular]

3. INF transport, ER
   INF [cytosol] ⇌ INF [ER]

4. INF transport, extracellular
   INF [cytosol] ⇌ INF [extracellular]

5. hIL4 transport, ER
   hIL4 [cytosol] ⇌ hIL4 [ER]

6. hIL4 transport, extracellular
   hIL4 [cytosol] ⇌ hIL4 [extracellular]

7. chy transport, ER
   chy [cytosol] ⇌ chy [ER]

8. chy transport, extracellular
   chy [cytosol] ⇌ chy [extracellular]

9. epo transport, ER
   epo [cytosol] ⇌ epo [ER]

10. epo transport, extracellular
   epo [cytosol] ⇌ epo [extracellular]

11. PGHS transport, ER
   PGHS [cytosol] ⇌ PGHS [ER]

12. PGHS transport, extracellular
   PGHS [cytosol] ⇌ PGHS [extracellular]

13. Alb-Redhill-(GlcNAc)2(Man)8 transport, Golgi
   Alb-Redhill-(GlcNAc)2(Man)8 [ER] ⇌ Alb-Redhill-(GlcNAc)2(Man)8 [golgi]

14. INF-(GlcNAc)2(Man)8 transport, Golgi
   INF-(GlcNAc)2(Man)8 [ER] ⇌ INF-(GlcNAc)2(Man)8 [golgi]

15. hIL4-(GlcNAc)2(Man)8 transport, Golgi
   hIL4-(GlcNAc)2(Man)8 [ER] ⇌ hIL4-(GlcNAc)2(Man)8 [golgi]

16. chy-(GlcNAc)2(Man)8 transport, Golgi
   chy-(GlcNAc)2(Man)8 [ER] ⇌ chy-(GlcNAc)2(Man)8 [golgi]

17. epo-(GlcNAc)2(Man)8 transport, Golgi
   epo-(GlcNAc)2(Man)8 [ER] ⇌ epo-(GlcNAc)2(Man)8 [golgi]

18. PGHS-(GlcNAc)2(Man)8 transport, Golgi
   PGHS-(GlcNAc)2(Man)8 [ER] ⇌ PGHS-(GlcNAc)2(Man)8 [golgi]

19. Alb-Redhill-(GlcNAc)2(Man)9 transport, cytosol
   Alb-Redhill-(GlcNAc)2(Man)9 [golgi] ⇌ Alb-Redhill-(GlcNAc)2(Man)9 [cytosol]

20. Alb-Redhill-(GlcNAc)2(Man)9 transport, extracellular
   Alb-Redhill-(GlcNAc)2(Man)9 [cytosol] ⇌ Alb-Redhill-(GlcNAc)2(Man)9 [extracellular]

21. INF-(GlcNAc)2(Man)9 transport, cytosol
   INF-(GlcNAc)2(Man)9 [golgi] ⇌ INF-(GlcNAc)2(Man)9 [cytosol]

22. INF-(GlcNAc)2(Man)9 transport, extracellular
   INF-(GlcNAc)2(Man)9 [cytosol] ⇌ INF-(GlcNAc)2(Man)9 [extracellular]

23. hIL4-(GlcNAc)2(Man)9 transport, cytosol
   hIL4-(GlcNAc)2(Man)9 [golgi] ⇌ hIL4-(GlcNAc)2(Man)9 [cytosol]

24. hIL4-(GlcNAc)2(Man)9 transport, extracellular
   hIL4-(GlcNAc)2(Man)9 [cytosol] ⇌ hIL4-(GlcNAc)2(Man)9 [extracellular]

25. chy-(GlcNAc)2(Man)9 transport, cytosol
   chy-(GlcNAc)2(Man)9 [golgi] ⇌ chy-(GlcNAc)2(Man)9 [cytosol]

26. chy-(GlcNAc)2(Man)9 transport, extracellular
   chy-(GlcNAc)2(Man)9 [cytosol] ⇌ chy-(GlcNAc)2(Man)9 [extracellular]

27. epo-(GlcNAc)2(Man)9 transport, cytosol
   epo-(GlcNAc)2(Man)9 [golgi] ⇌ epo-(GlcNAc)2(Man)9 [cytosol]

28. epo-(GlcNAc)2(Man)9 transport, extracellular
   epo-(GlcNAc)2(Man)9 [cytosol] ⇌ epo-(GlcNAc)2(Man)9 [extracellular]

29. PGHS-(GlcNAc)2(Man)9 transport, cytosol
   PGHS-(GlcNAc)2(Man)9 [golgi] ⇌ PGHS-(GlcNAc)2(Man)9 [cytosol]

30. PGHS-(GlcNAc)2(Man)9 transport, extracellular
   PGHS-(GlcNAc)2(Man)9 [cytosol] ⇌ PGHS-(GlcNAc)2(Man)9 [extracellular]

31. Alb-Redhill transport, cytosol
   Alb-Redhill-(GlcNAc)4(Man)3(Gal)2(Sial)2 [golgi] ⇌ Alb-Redhill-(GlcNAc)4(Man)3(Gal)2(Sial)2 [cytosol]

32. Alb-Redhill transport, extracellular
   Alb-Redhill-(GlcNAc)4(Man)3(Gal)2(Sial)2 [cytosol] ⇌ Alb-Redhill-(GlcNAc)4(Man)3(Gal)2(Sial)2 [extracellular]

33. INF transport, cytosol
   INF-(GlcNAc)4(Man)3(Gal)2(Sial)2 [golgi] ⇌ INF-(GlcNAc)4(Man)3(Gal)2(Sial)2 [cytosol]

34. INF transport, extracellular
   INF-(GlcNAc)4(Man)3(Gal)2(Sial)2 [cytosol] ⇌ INF-(GlcNAc)4(Man)3(Gal)2(Sial)2 [extracellular]

35. hIL4 transport, cytosol
   hIL4-(GlcNAc)4(Man)3(Gal)2(Sial)2 [golgi] ⇌ hIL4-(GlcNAc)4(Man)3(Gal)2(Sial)2 [cytosol]

36. hIL4 transport, extracellular
   hIL4-(GlcNAc)4(Man)3(Gal)2(Sial)2 [cytosol] ⇌ hIL4-(GlcNAc)4(Man)3(Gal)2(Sial)2 [extracellular]

37. chy transport, cytosol
   chy-(GlcNAc)4(Man)3(Gal)2(Sial)2 [golgi] ⇌ chy-(GlcNAc)4(Man)3(Gal)2(Sial)2 [cytosol]

38. chy transport, extracellular
   chy-(GlcNAc)4(Man)3(Gal)2(Sial)2 [cytosol] ⇌ chy-(GlcNAc)4(Man)3(Gal)2(Sial)2 [extracellular]

39. epo transport, cytosol
   epo-(GlcNAc)4(Man)3(Gal)2(Sial)2 [golgi] ⇌ epo-(GlcNAc)4(Man)3(Gal)2(Sial)2 [cytosol]

40. epo transport, extracellular
   epo-(GlcNAc)4(Man)3(Gal)2(Sial)2 [cytosol] ⇌ epo-(GlcNAc)4(Man)3(Gal)2(Sial)2 [extracellular]

41. PGHS transport, cytosol
   PGHS-(GlcNAc)4(Man)3(Gal)2(Sial)2 [golgi] ⇌ PGHS-(GlcNAc)4(Man)3(Gal)2(Sial)2 [cytosol]

42. PGHS transport, extracellular
   PGHS-(GlcNAc)4(Man)3(Gal)2(Sial)2 [cytosol] ⇌ PGHS-(GlcNAc)4(Man)3(Gal)2(Sial)2 [extracellular]